# Lipid metabolism > fatty acid biosynthesis > fatty acid desaturation > electron supply

Organism: Ceratophyllum demersum
Source: MapMan bin assignment (PLAZA 5.0)

Lipid metabolism > fatty acid biosynthesis > fatty acid desaturation > electron supply > NADH:cytochrome-b5 reductase (CBR1) (2):
CDE02G2349, CDE04G2035

Lipid metabolism > fatty acid biosynthesis > fatty acid desaturation > electron supply > cytochrome electron shuttle hemoprotein (Cyt-b5) (10):
- CDE02G2860
- CDE04G0956
- CDE04G2232
- CDE07G0148
- CDE07G2049
- CDE08G1487
- CDE09G0494
- CDE10G0343
- CDE10G1337
- CDE11G1111

Identifier: 5.1.7.1
Parent bin: Lipid metabolism > fatty acid biosynthesis > fatty acid desaturation
Child terms with annotated genes: Lipid metabolism > fatty acid biosynthesis > fatty acid desaturation > electron supply > NADH:cytochrome-b5 reductase (CBR1) (2); Lipid metabolism > fatty acid biosynthesis > fatty acid desaturation > electron supply > cytochrome electron shuttle hemoprotein (Cyt-b5) (10)
